# Lysine biosynthesis - Rahnella sikkimica
KEGG pathway rox00300
Organism: Rahnella sikkimica (Prokaryotes > Bacteria > Enterobacteria > Rahnella)
Derived from the reference map by orthology, which does not show that the pathway is active here.
Class: Metabolism > Amino acid metabolism

Lysine biosynthesis, succinyl-DAP pathway, aspartate => lysine (module M00016, complete in this genome)
Step 1: L-Aspartate => 4-Phospho-L-aspartate. ATP + L-Aspartate <=> ADP + 4-Phospho-L-aspartate (R00480, EC 2.7.2.4). Catalysed by aspartate kinase: BV494_18540; bifunctional aspartokinase / homoserine dehydrogenase 1: BV494_13765; bifunctional aspartokinase / homoserine dehydrogenase 2: metL (BV494_17480).
Step 2: 4-Phospho-L-aspartate => L-Aspartate 4-semialdehyde. L-Aspartate 4-semialdehyde + Orthophosphate + NADP+ <=> 4-Phospho-L-aspartate + NADPH + H+ (R02291, EC 1.2.1.11). Catalysed by aspartate-semialdehyde dehydrogenase: BV494_15705.
Step 3: L-Aspartate 4-semialdehyde => (2S,4S)-4-Hydroxy-2,3,4,5-tetrahydrodipicolinate. L-Aspartate 4-semialdehyde + Pyruvate <=> (2S,4S)-4-Hydroxy-2,3,4,5-tetrahydrodipicolinate + H2O (R10147, EC 4.3.3.7). Catalysed by 4-hydroxy-tetrahydrodipicolinate synthase: BV494_08610, BV494_11425, BV494_20895, BV494_21860.
Step 4: (2S,4S)-4-Hydroxy-2,3,4,5-tetrahydrodipicolinate => 2,3,4,5-Tetrahydrodipicolinate. 2,3,4,5-Tetrahydrodipicolinate + NAD+ + H2O <=> (2S,4S)-4-Hydroxy-2,3,4,5-tetrahydrodipicolinate + NADH + H+ (R04198, EC 1.17.1.8). Catalysed by 4-hydroxy-tetrahydrodipicolinate reductase: BV494_13655. Alternatively: 2,3,4,5-Tetrahydrodipicolinate + NADP+ + H2O <=> (2S,4S)-4-Hydroxy-2,3,4,5-tetrahydrodipicolinate + NADPH + H+ (R04199, EC 1.17.1.8). Catalysed by 4-hydroxy-tetrahydrodipicolinate reductase: BV494_13655.
Step 5: 2,3,4,5-Tetrahydrodipicolinate => N-Succinyl-2-L-amino-6-oxoheptanedioate. Succinyl-CoA + 2,3,4,5-Tetrahydrodipicolinate + H2O <=> CoA + N-Succinyl-2-L-amino-6-oxoheptanedioate (R04365, EC 2.3.1.117). Catalysed by 2,3,4,5-tetrahydropyridine-2,6-dicarboxylate N-succinyltransferase: BV494_21255.
Step 6: N-Succinyl-2-L-amino-6-oxoheptanedioate <=> N-Succinyl-LL-2,6-diaminoheptanedioate. N-Succinyl-LL-2,6-diaminoheptanedioate + 2-Oxoglutarate <=> N-Succinyl-2-L-amino-6-oxoheptanedioate + L-Glutamate (R04475, EC 2.6.1.17). Catalysed by acetylornithine/N-succinyldiaminopimelate aminotransferase: BV494_15270.
Step 7: N-Succinyl-LL-2,6-diaminoheptanedioate => LL-2,6-Diaminoheptanedioate. N-Succinyl-LL-2,6-diaminoheptanedioate + H2O <=> Succinate + LL-2,6-Diaminoheptanedioate (R02734, EC 3.5.1.18). Catalysed by succinyl-diaminopimelate desuccinylase: BV494_11380.
Step 8: LL-2,6-Diaminoheptanedioate <=> meso-2,6-Diaminoheptanedioate (R02735, EC 5.1.1.7). Catalysed by diaminopimelate epimerase: BV494_03540, BV494_17840.
Step 9: meso-2,6-Diaminoheptanedioate => L-Lysine. meso-2,6-Diaminoheptanedioate <=> L-Lysine + CO2 (R00451, EC 4.1.1.20). Catalysed by diaminopimelate decarboxylase: BV494_21025.

Further reactions
* meso-2,6-Diaminoheptanedioate => UDP-N-acetylmuramoyl-L-alanyl-gamma-D-glutamyl-meso-2,6-diaminopimelate. ATP + UDP-N-acetylmuramoyl-L-alanyl-D-glutamate + meso-2,6-Diaminoheptanedioate <=> ADP + Orthophosphate + UDP-N-acetylmuramoyl-L-alanyl-gamma-D-glutamyl-meso-2,6-diaminopimelate (R02788, EC 6.3.2.13). Catalysed by UDP-N-acetylmuramoyl-L-alanyl-D-glutamate--2,6-diaminopimelate ligase: BV494_13465.
* UDP-N-acetylmuramoyl-L-alanyl-gamma-D-glutamyl-meso-2,6-diaminopimelate => UDP-N-acetylmuramoyl-L-alanyl-D-glutamyl-6-carboxy-L-lysyl-D-alanyl-D-alanine. ATP + UDP-N-acetylmuramoyl-L-alanyl-gamma-D-glutamyl-meso-2,6-diaminopimelate + D-Alanyl-D-alanine <=> ADP + Orthophosphate + UDP-N-acetylmuramoyl-L-alanyl-D-glutamyl-6-carboxy-L-lysyl-D-alanyl-D-alanine (R04617, EC 6.3.2.10). Catalysed by UDP-N-acetylmuramoyl-tripeptide--D-alanyl-D-alanine ligase: BV494_13460.
* L-Homoserine <=> L-Aspartate 4-semialdehyde. L-Homoserine + NAD+ <=> L-Aspartate 4-semialdehyde + NADH + H+ (R01773, EC 1.1.1.3). Catalysed by bifunctional aspartokinase / homoserine dehydrogenase 1: BV494_13765; bifunctional aspartokinase / homoserine dehydrogenase 2: metL.
* L-Homoserine <=> L-Aspartate 4-semialdehyde. L-Homoserine + NADP+ <=> L-Aspartate 4-semialdehyde + NADPH + H+ (R01775, EC 1.1.1.3). Catalysed by bifunctional aspartokinase / homoserine dehydrogenase 1: BV494_13765; bifunctional aspartokinase / homoserine dehydrogenase 2: metL.

Modules complete in this genome
* Lysine biosynthesis, succinyl-DAP pathway, aspartate => lysine (M00016)
